# ORUFI07G26720 targets (part 1 of 7)

Organism: Oryza rufipogon
Source: PlantRegMap
Method: promoter scan with the factor's binding motif, no further support

Genes with the motif in their promoter (13850):
ORUFI05G28350, ORUFI01G05070, ORUFI11G14380, ORUFI01G44650, ORUFI08G07930, ORUFI01G24120, ORUFI01G15820, ORUFI12G02370, ORUFI07G07940, ORUFI03G30360, ORUFI07G04290, ORUFI04G02800, ORUFI07G25490, ORUFI08G15690, ORUFI05G22390, ORUFI01G09210, ORUFI05G16980, ORUFI01G06890, ORUFI12G12280, ORUFI01G00230, ORUFI10G12750, ORUFI01G14930, ORUFI06G14170, ORUFI01G34510, ORUFI03G12940,
ORUFI06G10300, ORUFI08G04450, ORUFI05G08640, EPlORUG00000001066, ORUFI02G16960, ORUFI03G30930, ORUFI03G08590, ORUFI01G06200, ORUFI02G14430, ORUFI01G39700, ORUFI04G32520, ORUFI10G17130, ORUFI05G10640, ORUFI04G00460, ORUFI01G43480, ORUFI04G13130, ORUFI04G26210, ORUFI10G10770, EPlORUG00000000494, ORUFI12G03990, ORUFI03G06440, ORUFI07G12250, ORUFI08G01200, ORUFI04G14890, ORUFI10G03130,
ORUFI10G05820, ORUFI08G21460, ORUFI11G13590, ORUFI03G13610, ORUFI06G23100, ORUFI01G03370, ORUFI11G05410, ORUFI07G06290, ORUFI04G01750, ORUFI02G05080, ORUFI05G27270, ORUFI01G20950, ORUFI12G20830, ORUFI01G26610, ORUFI08G24830, ORUFI08G02990, ORUFI08G23580, ORUFI03G04030, ORUFI08G17390, ORUFI08G05450, ORUFI10G08930, ORUFI10G15050, ORUFI06G25900, ORUFI06G29270, ORUFI02G37350,
ORUFI10G03180, ORUFI07G18460, ORUFI09G04430, ORUFI05G25800, ORUFI02G17970, ORUFI04G11980, ORUFI01G48370, EPlORUG00000000152, ORUFI06G16850, ORUFI03G06250, ORUFI03G15270, ORUFI08G07550, ORUFI12G05640, ORUFI05G10130, ORUFI11G05760, ORUFI07G19070, ORUFI08G12410, ORUFI11G04770, ORUFI08G06170, ORUFI11G19000, ORUFI01G17670, ORUFI01G20320, ORUFI03G35450, ORUFI03G03300, ORUFI06G17330,
ORUFI07G23700, ORUFI12G20680, ORUFI03G40980, ORUFI07G16640, ORUFI08G01230, ORUFI09G15650, ORUFI02G34160, ORUFI10G09500, ORUFI01G33080, ORUFI11G23580, ORUFI05G05130, ORUFI02G19400, ORUFI04G05570, ORUFI03G40620, ORUFI12G02700, ORUFI06G04800, ORUFI03G36220, ORUFI07G10590, ORUFI03G32860, ORUFI04G27120, ORUFI11G18760, ORUFI12G20590, ORUFI09G10870, ORUFI05G04090, ORUFI01G49260,
ORUFI04G24560, ORUFI11G14650, ORUFI10G19250, ORUFI10G15430, ORUFI04G11250, ORUFI12G14330, ORUFI01G29560, ORUFI02G21290, ORUFI04G29320, ORUFI02G14530, ORUFI10G03800, ORUFI02G31640, ORUFI04G20180, ORUFI01G36030, ORUFI08G19840, ORUFI08G12610, ORUFI01G18790, ORUFI06G24160, ORUFI03G31120, ORUFI06G21920, ORUFI05G20360, ORUFI08G10030, ORUFI04G00520, ORUFI07G18970, ORUFI05G17850,
ORUFI08G13890, ORUFI03G11820, ORUFI05G29460, ORUFI09G09960, ORUFI05G21470, ORUFI03G20440, ORUFI03G01460, ORUFI01G35290, ORUFI03G21150, ORUFI01G30480, ORUFI10G00640, ORUFI01G11390, ORUFI04G09830, ORUFI04G17170, ORUFI02G37580, ORUFI03G20060, ORUFI05G25500, ORUFI03G29360, ORUFI04G20220, ORUFI11G14230, ORUFI10G19880, ORUFI02G12630, ORUFI07G20760, ORUFI04G01430, ORUFI02G04270,
ORUFI04G28130, ORUFI06G10510, ORUFI08G21990, ORUFI02G40160, ORUFI09G03490, ORUFI10G07710, ORUFI08G07160, ORUFI03G02680, ORUFI11G17590, ORUFI02G05650, ORUFI12G14810, ORUFI02G36120, ORUFI01G08730, ORUFI02G02700, ORUFI01G06580, ORUFI03G43300, ORUFI02G00950, ORUFI02G01520, ORUFI01G29680, ORUFI12G16610, ORUFI03G05590, ORUFI08G02440, ORUFI10G16640, ORUFI06G28030, ORUFI01G14720,
ORUFI10G15890, ORUFI09G07380, ORUFI09G18440, ORUFI09G18150, ORUFI09G12480, ORUFI02G11060, ORUFI09G20930, ORUFI03G27300, ORUFI11G13610, ORUFI08G13430, ORUFI05G17610, ORUFI05G20420, ORUFI07G15880, ORUFI04G22210, ORUFI01G45720, ORUFI12G07360, ORUFI06G09820, ORUFI07G15270, ORUFI07G18210, ORUFI03G02080, ORUFI01G43220, ORUFI09G10650, ORUFI08G24200, ORUFI12G03390, ORUFI06G03150,
ORUFI03G05880, ORUFI10G04800, ORUFI12G03210, ORUFI12G22010, ORUFI10G16820, ORUFI10G19150, ORUFI04G06880, ORUFI02G03250, ORUFI02G31710, ORUFI02G08560, ORUFI06G08450, ORUFI07G03330, ORUFI10G16660, ORUFI06G13570, ORUFI06G13870, ORUFI02G12430, ORUFI09G08630, ORUFI06G02960, ORUFI01G47230, ORUFI12G11040, ORUFI11G03610, ORUFI10G16650, ORUFI06G29690, ORUFI09G10830, ORUFI07G22150,
ORUFI09G19440, ORUFI09G06400, ORUFI07G18270, ORUFI01G04320, ORUFI04G17950, ORUFI04G31060, ORUFI03G20350, ORUFI11G01590, ORUFI03G33180, ORUFI04G16070, ORUFI10G15810, ORUFI08G23410, ORUFI07G09020, ORUFI09G01860, ORUFI03G17620, ORUFI03G31530, ORUFI01G19540, ORUFI01G37340, ORUFI03G23290, ORUFI12G19620, ORUFI08G19400, ORUFI01G42850, ORUFI04G16830, ORUFI04G30130, ORUFI01G11770,
ORUFI09G19880, ORUFI02G00520, ORUFI02G21010, ORUFI12G16080, ORUFI10G20430, ORUFI07G05200, ORUFI08G17600, ORUFI02G39120, EPlORUG00000000035, ORUFI10G01710, ORUFI03G30780, ORUFI06G24280, ORUFI03G39950, ORUFI05G00330, EPlORUG00000002613, ORUFI11G00680, ORUFI05G00670, ORUFI08G13820, ORUFI07G21770, ORUFI08G09860, ORUFI08G00700, ORUFI06G26200, ORUFI12G03670, ORUFI03G16620, ORUFI10G09650,
ORUFI08G17770, ORUFI09G06870, ORUFI10G20580, ORUFI12G07570, ORUFI07G27880, ORUFI05G12720, ORUFI08G15460, ORUFI08G16290, ORUFI08G20220, ORUFI02G00770, ORUFI12G08400, ORUFI01G39580, ORUFI02G39620, ORUFI06G12490, ORUFI05G26270, ORUFI02G20620, ORUFI06G10990, ORUFI01G12810, ORUFI03G27540, ORUFI02G02770, ORUFI02G05240, ORUFI01G02860, ORUFI06G22260, ORUFI01G06190, ORUFI03G34450,
ORUFI06G22430, ORUFI08G18560, ORUFI04G14760, ORUFI05G19370, ORUFI12G04120, ORUFI12G01020, ORUFI02G38770, ORUFI12G00450, ORUFI08G16670, ORUFI09G11450, ORUFI03G38070, ORUFI06G27000, EPlORUG00000002829, ORUFI01G27970, ORUFI08G04590, ORUFI02G19740, ORUFI01G40780, ORUFI04G28330, ORUFI09G21000, ORUFI11G21370, ORUFI07G12910, ORUFI01G29730, ORUFI03G35390, ORUFI03G21820, ORUFI05G21950,
ORUFI01G36190, ORUFI03G04670, ORUFI03G19270, ORUFI02G30210, ORUFI01G19210, ORUFI11G12460, ORUFI09G12020, ORUFI03G13860, ORUFI02G24850, ORUFI02G19050, ORUFI12G17500, ORUFI07G15030, ORUFI11G08900, ORUFI01G13110, ORUFI02G08960, ORUFI02G00900, ORUFI10G15340, ORUFI04G09970, ORUFI02G10660, ORUFI08G02510, ORUFI12G21940, ORUFI03G30910, ORUFI09G15350, ORUFI08G10170, ORUFI05G04610,
ORUFI11G25510, ORUFI05G19630, ORUFI04G07490, ORUFI02G27500, ORUFI05G16940, ORUFI06G25050, ORUFI03G00580, ORUFI02G19790, ORUFI05G21430, ORUFI01G42560, ORUFI09G16680, ORUFI07G24380, ORUFI07G14210, ORUFI02G01590, ORUFI11G15520, ORUFI12G20110, ORUFI08G22540, ORUFI05G08160, ORUFI07G07840, ORUFI11G15800, ORUFI03G01740, ORUFI04G15860, ORUFI07G22640, ORUFI04G16310, ORUFI11G05730,
ORUFI01G38890, ORUFI03G15280, ORUFI01G14970, ORUFI05G06420, ORUFI05G25250, ORUFI03G43200, ORUFI12G02600, ORUFI02G15830, ORUFI11G25500, ORUFI06G29330, ORUFI08G20860, ORUFI05G28480, ORUFI03G40940, ORUFI11G14060, ORUFI09G12170, ORUFI08G03900, ORUFI09G07600, ORUFI05G02310, ORUFI02G22010, ORUFI08G19810, ORUFI09G15860, ORUFI04G27580, ORUFI04G19470, ORUFI02G35890, ORUFI02G34580,
ORUFI11G16090, ORUFI06G18260, ORUFI01G41900, ORUFI11G19360, ORUFI12G09350, ORUFI05G28400, ORUFI11G16540, ORUFI08G12040, ORUFI05G20920, ORUFI04G17530, ORUFI01G35220, ORUFI07G06090, ORUFI03G24610, ORUFI06G10710, ORUFI06G09890, ORUFI11G03740, ORUFI03G18990, ORUFI08G05560, ORUFI12G15020, ORUFI02G18810, ORUFI07G10480, ORUFI08G03970, ORUFI11G17430, ORUFI09G16710, ORUFI03G41070,
ORUFI03G28660, ORUFI05G03420, ORUFI01G25480, ORUFI07G02190, ORUFI09G11300, ORUFI02G21500, ORUFI07G17110, ORUFI07G27240, ORUFI02G26170, ORUFI11G04310, ORUFI03G33460, ORUFI11G19150, ORUFI09G11850, ORUFI04G31190, ORUFI05G06230, ORUFI12G04050, ORUFI09G10610, ORUFI12G06970, ORUFI05G04190, ORUFI01G17960, ORUFI11G17070, ORUFI12G02100, ORUFI12G19930, ORUFI02G01490, ORUFI05G22640,
ORUFI09G09490, ORUFI05G00650, ORUFI10G14750, ORUFI04G17540, ORUFI12G08070, ORUFI05G21090, ORUFI06G01640, ORUFI04G18290, ORUFI01G22130, ORUFI04G05780, ORUFI10G18960, ORUFI10G04720, ORUFI09G20480, ORUFI06G29100, ORUFI02G32270, ORUFI04G28000, ORUFI03G16800, ORUFI07G21400, ORUFI02G11680, EPlORUG00000002828, ORUFI03G19210, ORUFI01G38270, ORUFI09G05200, ORUFI12G14380, ORUFI09G15410,
ORUFI01G19090, ORUFI09G13770, ORUFI10G07740, ORUFI01G15110, ORUFI02G16770, ORUFI08G04820, ORUFI01G19880, ORUFI11G23300, ORUFI06G29430, ORUFI03G42930, ORUFI10G13170, ORUFI06G10840, ORUFI02G23750, ORUFI06G04890, ORUFI07G05950, ORUFI02G06330, ORUFI06G22530, ORUFI06G20210, ORUFI04G12030, ORUFI12G03890, ORUFI09G02260, ORUFI02G18900, ORUFI01G43170, ORUFI03G20200, ORUFI03G11150,
ORUFI06G01730, ORUFI03G25070, ORUFI10G16930, ORUFI05G27540, ORUFI04G00050, ORUFI03G19050, ORUFI06G05940, ORUFI12G16340, ORUFI01G46610, ORUFI02G05510, ORUFI01G33600, ORUFI10G15670, ORUFI05G15000, ORUFI12G06170, ORUFI12G19750, ORUFI09G07240, ORUFI06G01360, ORUFI04G12650, ORUFI03G37470, ORUFI03G33540, ORUFI01G15240, ORUFI01G01360, ORUFI03G37340, ORUFI08G12990, ORUFI05G03430,
ORUFI05G23240, ORUFI08G20520, ORUFI02G24020, ORUFI03G10620, ORUFI07G06050, ORUFI06G03430, ORUFI02G08470, ORUFI05G18830, ORUFI08G01660, ORUFI02G30570, ORUFI04G27010, ORUFI07G23180, ORUFI01G23800, ORUFI11G07670, ORUFI07G26790, ORUFI02G36140, ORUFI02G30230, ORUFI08G08000, ORUFI10G19120, ORUFI01G10680, ORUFI07G07600, ORUFI10G01170, ORUFI01G29260, ORUFI07G07340, ORUFI07G04650,
ORUFI02G24030, ORUFI10G19560, ORUFI03G38240, ORUFI10G12150, ORUFI04G17510, ORUFI07G11560, ORUFI01G23240, ORUFI08G07830, ORUFI06G04120, ORUFI11G09190, ORUFI11G16230, ORUFI01G10630, ORUFI06G09000, ORUFI11G16570, ORUFI10G06150, ORUFI11G09050, ORUFI11G14600, ORUFI03G37580, ORUFI05G26560, ORUFI02G01890, ORUFI11G14260, ORUFI02G05820, ORUFI01G40980, ORUFI01G49050, ORUFI11G10870,
ORUFI03G16920, ORUFI05G06720, ORUFI09G04030, ORUFI02G05270, ORUFI01G17380, ORUFI06G28240, ORUFI02G01250, ORUFI06G16150, ORUFI06G21970, ORUFI02G07870, ORUFI05G29540, ORUFI07G05940, ORUFI09G08620, ORUFI07G24650, ORUFI01G11500, ORUFI10G03570, ORUFI03G28640, ORUFI03G30950, ORUFI05G11530, ORUFI01G23640, ORUFI11G08250, ORUFI12G05700, ORUFI03G19700, ORUFI02G32530, ORUFI10G16070,
ORUFI07G03960, ORUFI06G16470, ORUFI03G16330, ORUFI05G00930, ORUFI02G13950, ORUFI10G15900, ORUFI02G07020, ORUFI03G07840, ORUFI01G22750, ORUFI10G08690, ORUFI09G22030, ORUFI11G22120, ORUFI02G06850, ORUFI12G03130, ORUFI04G01730, ORUFI03G07230, ORUFI01G01570, ORUFI09G19760, ORUFI05G12290, ORUFI05G06270, ORUFI07G02030, ORUFI04G10830, ORUFI03G00660, ORUFI05G23280, ORUFI02G06410,
ORUFI09G16020, ORUFI04G04640, ORUFI04G17390, ORUFI06G19750, ORUFI10G01090, ORUFI06G07040, ORUFI01G49230, ORUFI08G17190, ORUFI08G10000, ORUFI01G22230, ORUFI06G26070, ORUFI11G10290, ORUFI08G09190, ORUFI06G08120, ORUFI07G22420, ORUFI01G37690, ORUFI05G19890, ORUFI07G07770, ORUFI07G23830, ORUFI03G17780, ORUFI04G23930, ORUFI03G07600, ORUFI12G04280, ORUFI05G08600, ORUFI10G20030,
ORUFI03G19940, ORUFI03G05810, ORUFI02G37470, ORUFI03G42730, ORUFI03G19280, ORUFI07G24060, ORUFI04G05000, ORUFI05G26960, ORUFI01G10320, ORUFI07G13580, ORUFI12G06410, ORUFI03G27120, ORUFI02G24820, ORUFI05G24090, ORUFI03G12900, ORUFI06G13990, ORUFI02G29070, ORUFI02G02740, ORUFI11G05900, ORUFI01G23710, ORUFI11G13380, ORUFI05G03260, ORUFI02G28060, ORUFI10G05870, ORUFI12G04260,
ORUFI05G03610, ORUFI04G31100, ORUFI11G17760, ORUFI03G10380, ORUFI12G03330, ORUFI08G02430, ORUFI04G01630, ORUFI03G27410, ORUFI05G04230, ORUFI08G05820, ORUFI02G36760, ORUFI07G18520, ORUFI05G23550, ORUFI12G03810, ORUFI10G17280, ORUFI09G17940, EPlORUG00000001889, ORUFI03G13040, ORUFI06G10460, ORUFI02G29970, ORUFI01G45840, ORUFI02G35940, ORUFI03G09420, ORUFI06G14060, ORUFI12G14460,
ORUFI03G25060, ORUFI02G26550, ORUFI06G30270, ORUFI07G19700, ORUFI02G10950, ORUFI10G08790, ORUFI05G23470, ORUFI05G27250, ORUFI07G14410, ORUFI05G00850, ORUFI11G24460, ORUFI09G03760, ORUFI05G19200, ORUFI03G35180, ORUFI01G04140, ORUFI01G45490, ORUFI07G21710, ORUFI01G23370, ORUFI11G04610, EPlORUG00000000726, ORUFI05G19080, ORUFI03G15390, ORUFI08G07950, ORUFI03G11420, ORUFI04G09800,
ORUFI08G16980, ORUFI09G19700, ORUFI04G19830, ORUFI04G27630, ORUFI08G21670, ORUFI05G02670, ORUFI08G05990, ORUFI03G28190, ORUFI08G09920, ORUFI07G11000, ORUFI08G06740, ORUFI04G19700, ORUFI01G43590, ORUFI01G02580, ORUFI02G05290, ORUFI12G08800, ORUFI10G09920, ORUFI09G18890, ORUFI02G29700, ORUFI03G01170, ORUFI01G24380, ORUFI05G05580, ORUFI01G45430, ORUFI01G16100, ORUFI07G01670,
ORUFI05G01950, ORUFI12G17170, ORUFI01G30450, ORUFI05G24970, ORUFI08G00310, ORUFI03G06560, ORUFI02G27330, ORUFI02G09100, ORUFI03G36260, ORUFI07G14260, ORUFI06G02270, ORUFI02G28940, ORUFI10G05350, ORUFI01G17010, ORUFI10G04310, EPlORUG00000000565, ORUFI02G14560, ORUFI10G19640, ORUFI06G00560, ORUFI06G04590, ORUFI06G06700, ORUFI04G04820, ORUFI11G13600, ORUFI12G14490, ORUFI07G01680,
ORUFI06G26750, ORUFI10G02700, ORUFI12G16060, ORUFI09G16530, ORUFI07G02920, ORUFI02G22190, ORUFI06G28770, ORUFI06G20040, ORUFI02G25310, ORUFI07G23980, ORUFI10G04300, ORUFI03G33640, ORUFI04G04580, ORUFI03G17930, ORUFI07G22470, ORUFI01G08320, ORUFI02G08920, ORUFI02G27670, ORUFI09G05430, ORUFI05G28580, ORUFI07G19110, ORUFI01G35120, ORUFI12G15800, ORUFI04G18310, ORUFI11G00170,
ORUFI05G27110, ORUFI03G27670, ORUFI12G22550, ORUFI08G10180, ORUFI12G17280, ORUFI05G12040, ORUFI08G21850, ORUFI02G10650, ORUFI02G14110, ORUFI02G18100, EPlORUG00000000709, ORUFI01G36220, ORUFI11G12300, ORUFI11G18770, ORUFI02G27680, EPlORUG00000002842, ORUFI04G07010, ORUFI02G09580, ORUFI11G07190, ORUFI11G21560, ORUFI01G26250, ORUFI08G17810, ORUFI03G13680, ORUFI11G23480, ORUFI01G03450,
ORUFI07G18450, ORUFI02G10180, ORUFI06G17480, ORUFI03G28130, ORUFI01G22450, ORUFI11G02550, ORUFI04G03020, ORUFI06G22740, ORUFI05G27810, ORUFI11G01960, ORUFI05G17110, ORUFI11G05320, ORUFI08G22700, ORUFI11G05960, ORUFI08G17460, ORUFI01G07390, ORUFI06G00200, ORUFI03G06460, ORUFI02G10750, ORUFI07G03110, ORUFI11G24080, ORUFI01G47970, ORUFI04G31070, ORUFI11G03750, ORUFI05G06870,
ORUFI04G31130, ORUFI03G24990, ORUFI01G31320, ORUFI12G10550, ORUFI08G14630, ORUFI01G38420, ORUFI07G12430, ORUFI11G06190, ORUFI05G14880, ORUFI07G23380, ORUFI06G03490, ORUFI02G03010, ORUFI06G16170, ORUFI07G04710, ORUFI11G19350, ORUFI06G10180, ORUFI04G12730, ORUFI01G05040, ORUFI01G41520, ORUFI07G21560, ORUFI09G18040, ORUFI08G22240, ORUFI02G28860, ORUFI02G20330, ORUFI08G02900,
ORUFI05G18340, ORUFI01G06790, ORUFI09G00570, ORUFI08G00600, ORUFI11G11580, ORUFI10G02770, ORUFI01G08490, ORUFI04G00580, ORUFI05G21190, ORUFI11G03390, ORUFI09G00670, ORUFI06G13800, ORUFI12G15290, ORUFI02G09300, EPlORUG00000000622, ORUFI06G02210, ORUFI02G27140, EPlORUG00000003109, ORUFI06G02620, ORUFI07G28170, ORUFI04G32480, ORUFI12G03620, ORUFI12G16350, ORUFI02G18410, EPlORUG00000002559,
ORUFI10G00650, ORUFI03G25300, ORUFI12G14260, ORUFI07G08370, ORUFI06G18150, ORUFI10G00460, ORUFI01G42230, ORUFI09G10260, ORUFI05G04110, ORUFI05G16680, ORUFI05G29270, ORUFI10G19390, ORUFI03G23930, ORUFI12G20090, ORUFI03G11720, ORUFI07G00940, ORUFI12G18540, ORUFI07G11840, ORUFI05G00070, ORUFI06G04540, ORUFI08G06610, ORUFI05G23670, ORUFI07G07560, ORUFI11G25370, ORUFI06G06070,
ORUFI05G15980, ORUFI11G00750, ORUFI03G24320, ORUFI01G11150, ORUFI01G32900, ORUFI05G10330, ORUFI02G08490, ORUFI11G04740, ORUFI02G01460, ORUFI06G16400, ORUFI01G18220, ORUFI06G01160, ORUFI03G00590, ORUFI10G15830, ORUFI05G21720, ORUFI11G03930, ORUFI06G01040, ORUFI11G10260, ORUFI02G17440, ORUFI01G07150, ORUFI05G05650, ORUFI10G12980, ORUFI12G06240, ORUFI09G10970, ORUFI07G25550,
ORUFI10G07380, ORUFI03G41350, ORUFI02G34360, ORUFI02G27120, ORUFI11G25220, ORUFI09G10590, ORUFI02G36030, ORUFI01G43600, ORUFI03G20130, ORUFI03G23460, ORUFI05G27900, ORUFI01G06220, ORUFI01G05120, ORUFI01G31140, ORUFI08G22750, ORUFI04G13750, ORUFI03G14320, ORUFI02G39580, ORUFI09G17060, ORUFI06G30050, ORUFI03G40720, ORUFI02G13310, ORUFI02G08610, ORUFI02G02160, ORUFI09G14930,
ORUFI10G04120, ORUFI07G27820, ORUFI08G23560, ORUFI07G19470, ORUFI05G19500, ORUFI08G07080, ORUFI06G12500, ORUFI11G06820, ORUFI01G35450, ORUFI03G01320, ORUFI02G14500, ORUFI04G19870, ORUFI10G02670, ORUFI11G07950, ORUFI04G20190, ORUFI03G05270, ORUFI04G21360, ORUFI01G34290, ORUFI08G04910, ORUFI04G22080, ORUFI12G13800, ORUFI05G09170, ORUFI03G35400, ORUFI07G02420, ORUFI08G17350,
ORUFI08G17420, ORUFI06G21850, ORUFI10G02370, ORUFI05G13360, ORUFI02G19310, ORUFI03G38990, ORUFI09G18030, ORUFI12G05030, ORUFI12G05950, ORUFI06G03060, ORUFI01G22660, ORUFI10G08280, ORUFI01G27870, ORUFI07G10200, ORUFI04G07040, ORUFI11G18430, ORUFI03G42610, ORUFI06G17950, ORUFI01G33210, ORUFI02G25360, ORUFI08G08930, ORUFI12G15920, ORUFI09G21680, ORUFI05G22360, ORUFI01G21520,
ORUFI12G18270, ORUFI05G29680, ORUFI01G46550, ORUFI05G16140, ORUFI06G11030, ORUFI05G14250, ORUFI03G11160, ORUFI08G23140, ORUFI08G13110, ORUFI03G43660, ORUFI11G14740, ORUFI11G21800, ORUFI10G20110, ORUFI01G41960, ORUFI01G16270, ORUFI08G04810, ORUFI03G07830, ORUFI04G05660, ORUFI02G11860, ORUFI04G07550, ORUFI05G15370, ORUFI02G07900, ORUFI04G29870, ORUFI01G28180, ORUFI02G02650,
ORUFI04G15800, ORUFI05G00810, ORUFI08G02400, ORUFI07G25460, ORUFI11G15910, ORUFI01G12560, ORUFI11G05770, ORUFI01G05580, ORUFI03G24550, ORUFI07G04790, ORUFI03G38780, ORUFI12G01610, ORUFI05G17370, ORUFI09G15720, ORUFI03G18420, ORUFI08G13760, ORUFI04G26420, ORUFI03G27940, ORUFI02G27850, ORUFI01G46750, ORUFI07G10360, ORUFI08G11150, ORUFI08G22470, ORUFI11G17350, ORUFI12G21920,
ORUFI09G16470, ORUFI05G12440, ORUFI03G25170, ORUFI07G07100, ORUFI09G21920, ORUFI01G46020, ORUFI12G01880, ORUFI11G15860, ORUFI04G13070, ORUFI02G37950, ORUFI01G17590, ORUFI11G02000, ORUFI07G16470, ORUFI03G34880, ORUFI07G04690, ORUFI02G27320, ORUFI01G14330, ORUFI01G10370, ORUFI10G13500, ORUFI10G08760, ORUFI09G21090, ORUFI04G15830, ORUFI11G04690, ORUFI07G11590, ORUFI07G11440,
EPlORUG00000000403, ORUFI02G08010, ORUFI09G11120, ORUFI05G23430, ORUFI01G34150, ORUFI11G15180, ORUFI04G26700, ORUFI01G09090, EPlORUG00000002922, ORUFI02G32820, ORUFI05G03520, ORUFI01G34280, ORUFI02G30620, ORUFI06G25100, ORUFI01G31430, ORUFI07G05080, ORUFI03G06800, ORUFI09G06450, ORUFI12G17630, ORUFI03G40320, ORUFI09G14160, ORUFI02G02380, ORUFI08G15350, ORUFI08G16730, ORUFI02G25550,
ORUFI11G10620, ORUFI03G18610, ORUFI01G16820, ORUFI04G16640, ORUFI01G19580, ORUFI03G12470, ORUFI11G12270, ORUFI12G00030, ORUFI07G14930, ORUFI03G16810, ORUFI08G00870, ORUFI08G26220, ORUFI09G15580, ORUFI09G18850, ORUFI04G12750, ORUFI03G13150, ORUFI05G04660, ORUFI08G12600, ORUFI08G26270, ORUFI03G04860, ORUFI12G12830, ORUFI01G30110, ORUFI01G42700, ORUFI05G27120, ORUFI01G35680,
ORUFI07G05880, ORUFI04G25680, ORUFI03G13930, ORUFI01G25590, ORUFI02G22120, ORUFI01G04300, ORUFI04G18630, ORUFI01G33090, ORUFI09G15260, ORUFI05G27310, ORUFI07G06170, ORUFI11G03350, ORUFI04G16560, ORUFI03G16470, ORUFI12G00210, ORUFI06G02440, ORUFI07G25220, ORUFI09G12870, ORUFI12G20750, ORUFI11G15830, ORUFI02G25570, ORUFI08G06840, ORUFI02G10340, ORUFI02G09060, ORUFI01G42250,
ORUFI12G00500, ORUFI11G16020, ORUFI03G33000, ORUFI03G29400, ORUFI11G05670, ORUFI12G07260, ORUFI01G30590, ORUFI03G20000, ORUFI04G26270, ORUFI01G07000, ORUFI01G23490, ORUFI01G05380, ORUFI07G01370, ORUFI12G14970, EPlORUG00000000543, ORUFI03G33930, ORUFI01G18160, ORUFI08G25930, ORUFI04G26190, ORUFI07G28310, ORUFI09G12800, ORUFI05G26360, ORUFI06G13650, ORUFI10G15120, ORUFI08G11490,
ORUFI12G05890, ORUFI12G00410, ORUFI11G00450, ORUFI02G30040, ORUFI01G13750, ORUFI01G18070, ORUFI08G21640, ORUFI07G08060, ORUFI06G25670, ORUFI04G02850, ORUFI01G40110, ORUFI02G29880, ORUFI04G03070, ORUFI12G12170, ORUFI07G21610, ORUFI05G26580, ORUFI04G03350, ORUFI07G24510, ORUFI02G25660, ORUFI01G38430, ORUFI05G18610, ORUFI12G03370, ORUFI04G11440, ORUFI08G15030, ORUFI02G32330,
ORUFI12G04720, ORUFI11G06770, ORUFI11G22480, ORUFI10G17400, ORUFI03G42750, ORUFI01G35310, ORUFI05G20800, ORUFI12G04400, ORUFI06G08990, ORUFI01G47580, ORUFI05G19140, ORUFI01G11970, ORUFI03G05200, ORUFI10G15360, ORUFI01G13670, ORUFI01G20260, ORUFI03G27320, ORUFI08G21320, ORUFI06G19470, ORUFI12G17400, ORUFI06G23550, ORUFI12G04870, ORUFI01G13860, ORUFI05G26860, ORUFI12G04960,
ORUFI09G18180, ORUFI05G27680, ORUFI05G16580, ORUFI10G07780, ORUFI03G41990, ORUFI03G31710, ORUFI02G39290, ORUFI10G20860, ORUFI12G20560, ORUFI08G18710, ORUFI07G13140, ORUFI02G31360, ORUFI05G17650, ORUFI09G12850, ORUFI02G14730, ORUFI04G29360, ORUFI09G11720, ORUFI01G07140, ORUFI05G19670, ORUFI04G00590, ORUFI08G16120, ORUFI12G14440, ORUFI09G15050, ORUFI03G37140, ORUFI02G21720,
ORUFI06G27940, ORUFI05G05040, ORUFI03G07310, ORUFI07G21630, ORUFI06G19970, ORUFI03G33110, ORUFI05G20460, ORUFI09G18900, ORUFI08G12340, ORUFI07G27230, ORUFI04G05800, ORUFI02G34100, EPlORUG00000003029, ORUFI12G10840, ORUFI11G00950, ORUFI09G14910, ORUFI10G17180, ORUFI09G16620, ORUFI08G12150, ORUFI04G19730, ORUFI07G11760, ORUFI03G30320, ORUFI01G21040, ORUFI07G17160, ORUFI12G19660,
ORUFI11G07440, ORUFI02G37270, ORUFI03G08560, ORUFI03G24120, ORUFI03G21440, ORUFI10G11860, ORUFI01G29080, ORUFI02G35630, ORUFI01G37810, ORUFI08G07810, ORUFI01G25110, ORUFI05G26130, ORUFI01G02030, ORUFI11G19920, ORUFI07G03920, ORUFI10G13270, EPlORUG00000000402, ORUFI05G01360, ORUFI12G12890, ORUFI06G02220, ORUFI12G19990, ORUFI09G16810, ORUFI05G01470, ORUFI03G36720, ORUFI09G17500,
ORUFI05G07570, ORUFI06G14540, ORUFI09G04040, ORUFI05G06050, ORUFI02G25560, ORUFI04G22360, ORUFI04G05890, ORUFI06G01970, ORUFI08G18410, ORUFI03G30130, ORUFI08G12080, ORUFI05G10300, ORUFI05G09210, ORUFI03G30960, ORUFI03G29460, ORUFI03G27740, ORUFI11G08380, ORUFI01G11870, ORUFI11G20050, ORUFI08G10190, ORUFI12G15910, ORUFI07G13150, ORUFI12G00240, ORUFI08G09570, ORUFI05G14280,
ORUFI10G08270, ORUFI01G07120, ORUFI03G39450, ORUFI01G37640, ORUFI08G13700, ORUFI07G05400, ORUFI09G01000, ORUFI06G01650, ORUFI03G38140, EPlORUG00000002309, ORUFI06G23420, ORUFI02G10470, ORUFI03G32680, ORUFI05G27180, ORUFI01G48240, ORUFI01G22790, ORUFI10G14850, ORUFI11G24560, ORUFI06G03590, ORUFI06G03510, ORUFI02G39710, ORUFI07G05050, ORUFI07G11310, ORUFI01G23440, ORUFI12G05540,
ORUFI01G06260, ORUFI01G19160, ORUFI02G11840, ORUFI07G26000, ORUFI06G20630, ORUFI09G16910, ORUFI11G10100, ORUFI10G08650, ORUFI02G07390, ORUFI02G10040, ORUFI05G19360, ORUFI03G23800, ORUFI01G06080, ORUFI03G42280, ORUFI03G38470, ORUFI05G01340, ORUFI08G02260, ORUFI03G22580, ORUFI06G06010, ORUFI10G02730, ORUFI02G06360, ORUFI01G23650, ORUFI01G44130, ORUFI02G08300, ORUFI06G21170,
ORUFI01G47430, ORUFI03G10230, ORUFI11G03130, ORUFI02G07730, ORUFI05G00660, ORUFI09G06660, ORUFI08G02230, ORUFI04G17990, ORUFI02G10500, ORUFI10G15550, ORUFI10G17700, ORUFI01G48530, ORUFI09G03440, ORUFI02G12370, ORUFI01G42110, ORUFI12G12290, ORUFI03G08180, ORUFI03G01330, ORUFI04G22640, ORUFI01G34390, ORUFI06G13610, ORUFI03G28280, ORUFI01G37450, ORUFI06G20890, ORUFI02G01750,
ORUFI06G01880, ORUFI08G09760, ORUFI02G05440, ORUFI10G05190, ORUFI03G39490, ORUFI05G21800, ORUFI04G08520, ORUFI02G08110, ORUFI03G06870, ORUFI02G35010, ORUFI07G07410, ORUFI03G37000, ORUFI06G12450, ORUFI01G21110, ORUFI05G12270, ORUFI01G11980, ORUFI05G28010, ORUFI05G18630, ORUFI11G04190, ORUFI02G29090, ORUFI05G11520, ORUFI04G24210, ORUFI07G25280, EPlORUG00000001893, ORUFI03G40630,
ORUFI09G05440, ORUFI06G05610, ORUFI08G14600, ORUFI12G04820, ORUFI06G00330, ORUFI04G17900, ORUFI01G15390, ORUFI02G24390, ORUFI02G03310, ORUFI09G08640, ORUFI09G21490, ORUFI02G35490, ORUFI04G32470, ORUFI07G00690, ORUFI02G27710, ORUFI03G18390, ORUFI04G29850, ORUFI04G25410, ORUFI01G47740, ORUFI03G32240, ORUFI04G26130, ORUFI01G09560, ORUFI06G11880, ORUFI11G16970, ORUFI05G17360,
ORUFI10G15850, ORUFI05G19280, ORUFI11G05620, ORUFI01G35540, ORUFI03G18850, ORUFI09G02670, ORUFI02G23020, ORUFI01G14390, ORUFI01G31720, ORUFI06G04340, ORUFI05G15350, ORUFI05G06540, ORUFI08G23710, ORUFI05G22870, ORUFI03G31510, ORUFI08G17950, ORUFI11G06030, ORUFI04G03630, ORUFI06G16970, ORUFI08G23880, ORUFI04G03140, ORUFI06G21530, ORUFI07G16570, ORUFI02G17590, ORUFI04G20990,
ORUFI03G01380, ORUFI02G12800, ORUFI04G17180, ORUFI06G08430, ORUFI12G18210, ORUFI07G04680, ORUFI01G45040, ORUFI06G09600, ORUFI04G09980, ORUFI01G06480, ORUFI07G02330, ORUFI02G10070, ORUFI02G26350, ORUFI01G38380, ORUFI09G13590, ORUFI10G15960, ORUFI01G36480, ORUFI04G29210, ORUFI02G06340, ORUFI09G11660, ORUFI10G06120, ORUFI05G23770, ORUFI05G14960, ORUFI12G19020, ORUFI01G17000,
ORUFI02G17810, ORUFI04G28220, ORUFI04G14260, ORUFI12G10270, ORUFI03G13760, ORUFI11G08240, ORUFI02G07710, ORUFI01G41130, ORUFI09G08960, ORUFI12G21420, ORUFI07G15080, ORUFI06G14810, ORUFI07G05030, ORUFI08G19920, ORUFI01G35040, ORUFI02G16990, ORUFI03G09280, ORUFI03G38840, ORUFI10G19420, ORUFI08G19160, ORUFI01G19560, ORUFI01G24710, ORUFI01G43700, ORUFI08G22720, ORUFI02G20840,
ORUFI09G18700, ORUFI10G11760, ORUFI01G43020, ORUFI10G15800, ORUFI02G12590, ORUFI03G31750, ORUFI02G08790, ORUFI04G25110, ORUFI07G12000, ORUFI11G15560, ORUFI06G04700, EPlORUG00000002465, ORUFI02G01550, ORUFI04G11540, ORUFI08G25850, ORUFI08G17710, ORUFI06G06640, ORUFI10G05380, ORUFI07G08450, ORUFI02G33260, ORUFI11G01730, ORUFI04G16210, ORUFI07G22650, ORUFI12G21250, ORUFI05G28130,
ORUFI03G34480, ORUFI04G23740, ORUFI02G09260, ORUFI01G22390, ORUFI12G20760, EPlORUG00000000539, ORUFI01G43080, ORUFI06G10000, ORUFI10G08290, ORUFI10G20640, ORUFI06G01790, ORUFI04G17350, ORUFI08G00690, ORUFI05G26650, ORUFI10G01860, ORUFI09G06640, ORUFI02G19840, ORUFI11G04080, ORUFI02G13710, ORUFI06G24590, ORUFI06G15450, ORUFI12G14050, ORUFI08G05850, ORUFI11G05540, ORUFI01G11680,
ORUFI12G15960, ORUFI04G08200, ORUFI03G25790, ORUFI08G19360, ORUFI06G18210, ORUFI12G00730, ORUFI04G13300, ORUFI10G16010, ORUFI02G01480, ORUFI07G06540, ORUFI07G06980, ORUFI08G16320, ORUFI03G34570, ORUFI08G24030, ORUFI07G01410, ORUFI11G03160, ORUFI01G04240, ORUFI11G16590, ORUFI12G12200, ORUFI11G11130, ORUFI01G19260, ORUFI08G04390, ORUFI02G08750, ORUFI01G47690, ORUFI07G17930,
EPlORUG00000000408, ORUFI11G16260, ORUFI06G16890, ORUFI03G15550, ORUFI11G14490, ORUFI02G14350, ORUFI04G14110, ORUFI01G34870, ORUFI10G00740, ORUFI09G10620, ORUFI06G02790, ORUFI01G09600, ORUFI06G09610, ORUFI11G15820, ORUFI03G38580, ORUFI09G18600, ORUFI01G19740, ORUFI01G43400, ORUFI03G25110, ORUFI09G07300, ORUFI09G16730, ORUFI12G03920, ORUFI06G09740, ORUFI07G07060, ORUFI07G23480,
ORUFI11G00110, ORUFI05G21530, ORUFI10G13950, ORUFI04G32080, ORUFI02G03650, EPlORUG00000002434, ORUFI08G06810, ORUFI04G24240, ORUFI02G16080, ORUFI06G23440, ORUFI06G29190, ORUFI06G02370, ORUFI04G09910, ORUFI03G07650, ORUFI12G16400, ORUFI08G14720, ORUFI05G26240, ORUFI10G17740, ORUFI06G22460, ORUFI06G25990, ORUFI11G01910, ORUFI08G02840, ORUFI03G42850, ORUFI05G05620, ORUFI04G05630,
ORUFI03G05410, ORUFI08G13030, ORUFI01G01900, ORUFI01G18080, ORUFI12G18930, ORUFI04G04810, ORUFI05G24860, ORUFI03G00960, ORUFI12G17690, ORUFI06G04900, ORUFI05G17180, ORUFI05G01940, ORUFI12G13750, ORUFI09G20250, ORUFI10G13740, ORUFI07G27370, ORUFI03G08340, ORUFI08G23310, ORUFI09G05090, ORUFI07G02630, ORUFI10G09760, ORUFI01G21410, ORUFI02G25900, ORUFI03G20540, ORUFI06G07540,
ORUFI01G31070, ORUFI01G49280, ORUFI01G36650, ORUFI06G27220, ORUFI11G15440, ORUFI02G02270, ORUFI06G29000, ORUFI10G03470, ORUFI05G10760, ORUFI01G36200, ORUFI08G05180, ORUFI02G00630, ORUFI04G19810, ORUFI01G13020, ORUFI09G05410, ORUFI05G21890, EPlORUG00000003067, ORUFI09G17860, ORUFI04G14620, ORUFI06G08090, ORUFI06G19250, ORUFI07G07000, ORUFI01G02310, ORUFI08G05220, ORUFI12G15940,
ORUFI02G10360, ORUFI03G02820, ORUFI01G22720, ORUFI08G17920, ORUFI05G13450, ORUFI12G17870, ORUFI03G30090, ORUFI03G09840, ORUFI01G09620, ORUFI04G09730, ORUFI01G01870, ORUFI01G45240, ORUFI01G21890, ORUFI01G36910, ORUFI02G38270, ORUFI10G17080, ORUFI05G23080, ORUFI02G25730, ORUFI05G24880, ORUFI01G32890, EPlORUG00000003097, ORUFI08G01050, ORUFI03G16880, ORUFI10G09810, ORUFI05G06210,
ORUFI06G03780, ORUFI07G11280, ORUFI05G03100, ORUFI10G16480, ORUFI04G24430, ORUFI05G21420, ORUFI06G17370, ORUFI02G31240, ORUFI01G04330, ORUFI03G24060, ORUFI10G18850, ORUFI05G11400, ORUFI04G19690, ORUFI01G32280, ORUFI07G27850, ORUFI08G03660, ORUFI12G22350, ORUFI06G06400, ORUFI01G45210, EPlORUG00000002690, ORUFI06G17040, ORUFI01G45030, ORUFI01G41480, ORUFI01G46890, ORUFI10G17580,
ORUFI11G12580, ORUFI01G34660, ORUFI05G07740, ORUFI02G32750, ORUFI09G12400, ORUFI01G03880, ORUFI03G18650, ORUFI01G09660, ORUFI08G12740, ORUFI01G12720, ORUFI12G01380, ORUFI03G05580, ORUFI07G19990, ORUFI05G14590, ORUFI03G21580, ORUFI03G33570, ORUFI06G04780, ORUFI05G28060, ORUFI02G03300, ORUFI05G04460, ORUFI10G17350, ORUFI08G19380, ORUFI10G14430, ORUFI07G25940, ORUFI05G05640,
ORUFI07G15530, ORUFI03G41420, ORUFI07G19240, ORUFI12G01180, ORUFI08G13280, ORUFI05G10950, ORUFI10G14060, ORUFI06G23620, ORUFI06G24210, ORUFI03G18560, ORUFI06G05260, ORUFI12G16480, ORUFI02G14920, ORUFI03G28870, ORUFI06G16830, ORUFI10G14230, ORUFI09G08830, ORUFI03G01880, ORUFI05G06110, EPlORUG00000002564, ORUFI02G12700, ORUFI01G15400, ORUFI06G07520, ORUFI12G20360, ORUFI06G03720,
ORUFI03G30890, ORUFI03G02850, ORUFI02G28260, ORUFI05G14020, ORUFI10G07060, ORUFI06G23610, ORUFI06G10860, ORUFI07G14080, ORUFI05G21840, ORUFI12G07460, ORUFI12G16600, ORUFI10G06950, ORUFI11G03530, ORUFI04G12200, ORUFI12G13670, ORUFI02G19750, ORUFI03G09690, ORUFI09G14190, ORUFI03G03810, ORUFI09G08210, ORUFI06G26650, ORUFI01G15200, ORUFI10G04710, ORUFI07G22200, ORUFI05G21820,
ORUFI10G02300, ORUFI07G01250, ORUFI09G14710, ORUFI03G10450, ORUFI05G10890, ORUFI07G02580, ORUFI09G08540, ORUFI01G43720, ORUFI02G12210, ORUFI11G19890, ORUFI11G21550, ORUFI11G09390, ORUFI04G14910, ORUFI10G10560, ORUFI06G13470, ORUFI08G16400, ORUFI01G39470, ORUFI06G21510, ORUFI08G02200, ORUFI02G35270, ORUFI01G12300, ORUFI03G32120, ORUFI08G24460, ORUFI08G09330, ORUFI09G16640,
ORUFI06G28100, ORUFI11G01580, ORUFI01G06830, ORUFI07G11920, ORUFI10G07910, ORUFI06G27340, ORUFI11G20990, ORUFI12G07990, ORUFI10G14460, ORUFI02G37390, EPlORUG00000003207, ORUFI01G18270, ORUFI03G25550, ORUFI02G30290, ORUFI05G26590, ORUFI08G00240, ORUFI11G11840, ORUFI11G12290, ORUFI07G25170, ORUFI06G17880, ORUFI07G16210, ORUFI02G02360, ORUFI02G08820, ORUFI07G26390, ORUFI06G10750,
ORUFI01G35190, ORUFI01G26590, ORUFI07G15170, ORUFI06G27230, ORUFI10G04510, ORUFI11G25760, ORUFI05G06380, EPlORUG00000000061, ORUFI02G08140, ORUFI04G08110, ORUFI07G10970, ORUFI07G26890, ORUFI01G33150, ORUFI10G11730, ORUFI03G12710, ORUFI03G42780, ORUFI10G08060, ORUFI06G09910, ORUFI06G07610, ORUFI11G25530, ORUFI11G04640, ORUFI06G19520, ORUFI09G10080, ORUFI05G16160, ORUFI01G06950,
ORUFI07G21290, ORUFI07G11080, ORUFI07G27120, ORUFI12G20000, ORUFI09G04220, ORUFI03G18620, ORUFI07G02620, ORUFI03G07490, ORUFI03G35410, ORUFI05G28720, ORUFI05G03950, ORUFI11G17110, ORUFI06G04230, ORUFI03G18770, ORUFI12G09070, ORUFI03G21020, ORUFI03G21560, ORUFI02G11080, ORUFI03G10570, ORUFI03G31260, ORUFI09G10370, ORUFI03G27490, ORUFI07G24100, ORUFI04G18740, ORUFI04G20690,
ORUFI06G19130, ORUFI05G05320, ORUFI02G30370, ORUFI06G28270, ORUFI04G12490, ORUFI12G19170, ORUFI11G21690, ORUFI10G09280, ORUFI03G13530, ORUFI01G12820, ORUFI06G16960, ORUFI10G09480, ORUFI07G01540, ORUFI09G12330, ORUFI11G10150, ORUFI01G25710, ORUFI02G01060, ORUFI10G14610, ORUFI07G22720, ORUFI04G09690, ORUFI04G17360, ORUFI08G01950, ORUFI11G23910, ORUFI08G05100, ORUFI06G28980
